Organism: Amycolatopsis sacchari. Proteins placed by automatic annotation (unreviewed entries).

Member: cytochrome-c oxidase (EC 7.1.1.9). Genes: SAMN05421835_12031 (A0A1I3Z843)
  4 Fe(II)-[cytochrome c] + O2 + 8 H(+)(in) = 4 Fe(III)-[cytochrome c] + 2 H2O + 4 H(+)(out) [RHEA:11436]

Pathway: oxidative phosphorylation (energy metabolism) in Amycolatopsis sacchari.
